A KEGG organism pathway
Organism: Iamia majanohamensis (Prokaryotes > Bacteria > Actinomycetota > Iamia)
Projected from a reference pathway through KEGG orthologs, so not all of it need apply to this organism.

[Reactions]
* L-Glutamate => gamma-L-Glutamyl-L-cysteine. ATP + L-Glutamate + L-Cysteine <=> ADP + Orthophosphate + gamma-L-Glutamyl-L-cysteine (R00894, EC 6.3.2.2). Catalysed by glutamate---cysteine ligase / carboxylate-amine ligase: PO878_09630, PO878_19020.
* NADPH + Glutathione disulfide => NADP+ + Glutathione. 2 Glutathione + NADP+ <=> Glutathione disulfide + NADPH + H+ (R00115, EC 1.8.1.7). Catalysed by glutathione reductase (NADPH): PO878_04805.
* Glutathione => Glutathione disulfide. Hydrogen peroxide + 2 Glutathione <=> Glutathione disulfide + 2 H2O (R00274, EC 1.11.1.9). Catalysed by glutathione peroxidase: PO878_14830, PO878_21005.
* Glutathione => Cys-Gly + L-Glutamate. Glutathione + H2O <=> Cys-Gly + L-Glutamate (R00494, EC 3.4.19.13). Catalysed by gamma-glutamyltranspeptidase / glutathione hydrolase: PO878_01385, PO878_15545.
* Cys-Gly => Glycine + L-Cysteine. Cys-Gly + H2O <=> L-Cysteine + Glycine (R00899, EC 3.4.11.1). Catalysed by leucyl aminopeptidase: PO878_07490.
* Glutathione + L-Amino acid => (5-L-Glutamyl)-L-amino acid + Cys-Gly. Glutathione + L-Amino acid <=> Cys-Gly + (5-L-Glutamyl)-L-amino acid (R01262, EC 2.3.2.2). Catalysed by gamma-glutamyltranspeptidase / glutathione hydrolase: PO878_01385, PO878_15545.
* R-S-Glutathione => R-S-Cysteinylglycine + L-Glutamate. R-S-Glutathione + H2O <=> R-S-Cysteinylglycine + L-Glutamate (R03916, EC 2.3.2.2). Catalysed by gamma-glutamyltranspeptidase / glutathione hydrolase: PO878_01385, PO878_15545.
* R-S-Cysteinylglycine => S-Substituted L-cysteine + Glycine. R-S-Cysteinylglycine + H2O <=> S-Substituted L-cysteine + Glycine (R04951, EC 3.4.11.1). Catalysed by leucyl aminopeptidase: PO878_07490.
* NADP+ => NADPH. Isocitrate + NADP+ <=> 2-Oxoglutarate + CO2 + NADPH + H+ (R00267, EC 1.1.1.42). Catalysed by isocitrate dehydrogenase: PO878_01850.
* NADP+ => NADPH. 6-Phospho-D-gluconate + NADP+ <=> D-Ribulose 5-phosphate + CO2 + NADPH + H+ (R01528, EC 1.1.1.44). Catalysed by 6-phosphogluconate dehydrogenase: gnd (PO878_19820).
* NADP+ => NADPH. beta-D-Glucose 6-phosphate + NADP+ <=> D-Glucono-1,5-lactone 6-phosphate + NADPH + H+ (R02736, EC 1.1.1.363, 1.1.1.49). Catalysed by glucose-6-phosphate 1-dehydrogenase: zwf (PO878_19815).

Name of this pathway: Glutathione metabolism - Iamia majanohamensis
KEGG pathway ima00480
Class: Metabolism > Metabolism of other amino acids
